One subsystem of EMBL GEMs Pseudonocardia acaciae DSM 45401, a genome-scale metabolic model of Pseudonocardia acaciae DSM 45401: 23 reactions and 33 genes.
The model file names no subsystems; reactions are grouped by the subsystem or pathway that their identifiers have in BiGG, VMH, KEGG or MetaCyc, so a group may be only a fragment of its pathway.

1. Alcohol dehydrogenase (ethanol, NADP), EC 1.1.1.1, 1.1.1.184, 1.1.1.2
   Ethanol + Nicotinamide adenine dinucleotide phosphate <=> Acetaldehyde + H+ + Nicotinamide adenine dinucleotide phosphate - reduced  (cytosol)
   Genes: WP_028920801.1 or WP_028921255.1 or WP_028924335.1

2. Enolase, EC 4.2.1.11
   D-Glycerate 2-phosphate <=> H2O + Phosphoenolpyruvate  (cytosol)
   Genes: WP_028926789.1

3. Pyruvate kinase, EC 2.7.1.40
   ADP + H+ + Phosphoenolpyruvate => ATP + Pyruvate  (cytosol)
   Genes: WP_028925790.1

4. L-lactate dehydrogenase, EC 1.1.1.27
   L-Lactate + Nicotinamide adenine dinucleotide <=> H+ + Nicotinamide adenine dinucleotide - reduced + Pyruvate  (cytosol)
   Genes: WP_028922422.1

5. Pyruvate dehydrogenase, EC 2.3.1.12
   Coenzyme A + Nicotinamide adenine dinucleotide + Pyruvate => Acetyl-CoA + CO2 + Nicotinamide adenine dinucleotide - reduced  (cytosol)
   Genes: WP_028922382.1 and WP_028922751.1 and WP_028924552.1

6. Phosphoenolpyruvate synthase, EC 2.7.9.2
   ATP + H2O + Pyruvate => AMP + 2 H+ + Phosphoenolpyruvate + Phosphate  (cytosol)
   Genes: WP_028923833.1 or WP_037070409.1

7. Glucose 6 phosphate isomerase, EC 5.3.1.9
   Beta D glucose 6 phosphate <=> D-Fructose 6-phosphate  (cytosol)
   Genes: WP_028923019.1

8. Phosphofructokinase, EC 2.7.1.11
   ATP + D-Fructose 6-phosphate => ADP + D-Fructose 1,6-bisphosphate + H+  (cytosol)
   Genes: WP_084211562.1

9. Fructose-bisphosphate aldolase, EC 4.1.2.13
   D-Fructose 1,6-bisphosphate <=> Dihydroxyacetone phosphate + Glyceraldehyde 3-phosphate  (cytosol)
   Genes: WP_028925425.1

10. Triose-phosphate isomerase, EC 5.3.1.1
   Dihydroxyacetone phosphate <=> Glyceraldehyde 3-phosphate  (cytosol)
   Genes: WP_028923001.1

11. Glyceraldehyde-3-phosphate dehydrogenase, EC 1.2.1.59
   Glyceraldehyde 3-phosphate + Nicotinamide adenine dinucleotide + Phosphate <=> 3-Phospho-D-glyceroyl phosphate + H+ + Nicotinamide adenine dinucleotide - reduced  (cytosol)
   Genes: WP_028927703.1 or WP_028927864.1 or WP_037064385.1

12. Phosphoglycerate kinase, EC 2.7.2.3
   3-Phospho-D-glycerate + ATP <=> 3-Phospho-D-glyceroyl phosphate + ADP  (cytosol)
   Genes: WP_028923000.1

13. Fructose-bisphosphatase, EC 3.1.3.11
   D-Fructose 1,6-bisphosphate + H2O => D-Fructose 6-phosphate + Phosphate  (cytosol)
   Genes: WP_028926726.1

14. Glucose-6-phosphate isomerase, EC 5.3.1.9
   D-Glucose 6-phosphate <=> D-Fructose 6-phosphate  (cytosol)
   Genes: WP_028923019.1

15. Glycine-cleavage complex, EC 1.8.1.4
   Nicotinamide adenine dinucleotide + Dihydrolipolprotein => H+ + Nicotinamide adenine dinucleotide - reduced + Lipoylprotein  (cytosol)
   Genes: WP_028925964.1 and WP_051581598.1

16. Hexokinase (D-glucose:ATP), EC 2.7.1.2
   ATP + D-Glucose => ADP + D-Glucose 6-phosphate + H+  (cytosol)
   Genes: WP_028925475.1 or WP_028925688.1

17. PEPCK re, EC 4.1.1.32
   GTP + Oxaloacetate => CO2 + GDP + Phosphoenolpyruvate  (cytosol)
   Genes: WP_028924363.1

18. Phosphoglycerate mutase, EC 5.4.2.12
   D-Glycerate 2-phosphate <=> 3-Phospho-D-glycerate  (cytosol)
   Genes: WP_028921879.1 or WP_028922625.1 or WP_028924620.1 or WP_051581159.1

19. 1,4-alpha-glucan branching enzyme (glycogen -> bglycogen), EC 2.4.1.18
   Glycogen => Branching glycogen  (cytosol)
   Genes: WP_028926606.1

20. Glycogen debranching enzyme (bglycogen -> glycogen), EC 2.4.1.18
   Branching glycogen => Glycogen  (cytosol)
   Genes: WP_028925835.1

21. Glycogen phosphorylase
   Glycogen + Phosphate => D-Glucose 1-phosphate  (cytosol)
   Genes: WP_028926594.1 or WP_028926606.1

22. Glucose-1-phosphate adenylyltransferase, EC 2.7.7.27
   ATP + D-Glucose 1-phosphate + H+ => ADPglucose + Diphosphate  (cytosol)
   Genes: WP_028923654.1

23. Glycogen synthase (ADPGlc), EC 2.4.1.21
   ADPglucose => ADP + Glycogen + H+  (cytosol)

Genes: WP_028920801.1, WP_028921255.1, WP_028924335.1, WP_028926789.1, WP_028925425.1, WP_028926726.1, WP_028923019.1, WP_028927703.1, WP_028927864.1, WP_037064385.1, WP_028925964.1, WP_051581598.1, WP_028926606.1, WP_028926594.1, WP_028925835.1, WP_028923654.1, WP_028925475.1, WP_028925688.1, WP_028922422.1, WP_028922382.1, WP_028922751.1, WP_028924552.1, WP_028924363.1, WP_084211562.1, WP_028923000.1, WP_028921879.1, WP_028922625.1, WP_028924620.1, WP_051581159.1, WP_028923833.1, WP_037070409.1, WP_028925790.1, WP_028923001.1

Subsystem: Glycolysis / Gluconeogenesis